# Lipid metabolism > glycerolipid metabolism > phosphatidylserine biosynthesis > base-exchange pathway

Organism: Solanum tuberosum
Source: MapMan bin assignment (Mercator4 v7, UniTato)

Lipid metabolism > glycerolipid metabolism > phosphatidylserine biosynthesis > base-exchange pathway > base-exchange-type phosphatidylserine synthase (2):
Soltu.DM.04G002410, Soltu.DM.05G004340

Identifier: 5.2.5.1
Parent bin: Lipid metabolism > glycerolipid metabolism > phosphatidylserine biosynthesis
Child terms with annotated genes: Lipid metabolism > glycerolipid metabolism > phosphatidylserine biosynthesis > base-exchange pathway > base-exchange-type phosphatidylserine synthase (2)
